Pathway: Other types of O-glycan biosynthesis - Camelus ferus (Wild Bactrian camel)
KEGG pathway cfr00514
Organism: Camelus ferus (Wild Bactrian camel) (Eukaryotes > Animals > Mammals > Artiodactyla)
Projected from a reference pathway through KEGG orthologs, so not all of it need apply to this organism.
Class: Metabolism > Glycan biosynthesis and metabolism

Reactions
- UDP-alpha-D-galactose + Procollagen 5-hydroxy-L-lysine <=> UDP + 5-(D-Galactosyloxy)-L-lysine-procollagen (R03380, EC 2.4.1.50). Catalysed by collagen beta-1,O-galactosyltransferase: COLGALT2 (102510366), COLGALT1 (102511754); lysyl hydroxylase/galactosyltransferase/glucosyltransferase: PLOD3 (102505707).
- UDP-glucose + 5-(D-Galactosyloxy)-L-lysine-procollagen <=> UDP + 1,2-D-Glucosyl-5-D-(galactosyloxy)-L-lysine-procollagen (R04491, EC 2.4.1.66). Catalysed by lysyl hydroxylase/galactosyltransferase/glucosyltransferase: PLOD3.
- UDP-N-acetyl-D-galactosamine + [Protein]-L-serine <=> UDP + Tn antigen (R05907, EC 2.4.1.41). Catalysed by polypeptide N-acetylgalactosaminyltransferase: GALNT11 (102503948), GALNT14 (102504167), GALNT2 (102506643), GALNTL6 (102506962), 102507996, GALNT7 (102508429), GALNT9 (102509293), GALNT15 (102509456), GALNT17 (102511582), GALNT3 (102512621), GALNT10 (102512674), 102514399, GALNT1 (102516451), GALNT6 (102518077), GALNT5 (102519758), GALNT16 (102520925), GALNT13 (102522012), GALNT18 (102522897), GALNT12 (102524443).
- UDP-D-galactose + Tn antigen <=> UDP + Thomsen-Friedenreich antigen (R05908, EC 2.4.1.122). Catalysed by glycoprotein-N-acetylgalactosamine 3-beta-galactosyltransferase: C1GALT1 (102514986); C1GALT1-specific chaperone 1: C1GALT1C1L (102505035), C1GALT1C1 (102514172).
- Dolichyl phosphate D-mannose + [Protein]-L-serine <=> Dolichyl phosphate + G13027 (R07620, EC 2.4.1.109). Catalysed by dolichyl-phosphate-mannose-protein mannosyltransferase: POMT2 (102514392), POMT1 (102521239).
- UDP-D-xylose + G13051 <=> UDP + G03532 (R09290, EC 2.4.2.42). Catalysed by UDP-D-xylose:beta-D-glucoside alpha-1,3-D-xylosyltransferase: GXYLT2 (102508071), GXYLT1 (102520859).
- GDP-L-fucose + [Protein]-L-serine <=> GDP + G13052 (R09295, EC 2.4.1.221). Catalysed by peptide-O-fucosyltransferase: POFUT1 (102514788), POFUT2 (102517934).
- UDP-N-acetyl-D-glucosamine + G13052 <=> UDP + G13053 (R09296, EC 2.4.1.222). Catalysed by fringe: LFNG (102506111), RFNG (102509192), MFNG (102518312).
- CMP-N-acetylneuraminate + G13054 <=> CMP + G05914 (R09297, EC 2.4.3.6). Catalysed by N-acetyllactosaminide alpha-2,3-sialyltransferase (sialyltransferase 6): ST3GAL3 (102517093).
- CMP-N-acetylneuraminate + G13054 <=> CMP + G10982 (R09298, EC 2.4.3.1). Catalysed by beta-galactoside alpha-2,6-sialyltransferase (sialyltransferase 1): ST6GAL1 (102512873); beta-galactoside alpha-2,6-sialyltransferase (sialyltransferase 2): ST6GAL2 (102508797).
- UDP-D-galactose + G13053 <=> UDP + G13054 (R09299, EC 2.4.1.-). Catalysed by beta-1,4-galactosyltransferase 1: B4GALT1 (102517623); beta-1,4-galactosyltransferase 2: B4GALT2 (102516080); beta-1,4-galactosyltransferase 3: B4GALT3 (102523348).
- UDP-N-acetyl-D-glucosamine + [Protein]-L-serine <=> UDP + G12573 (R09304, EC 2.4.1.255). Catalysed by protein O-GlcNAc transferase: OGT (102516733); EGF domain-specific O-GlcNAc transferase: EOGT (102521209).
- UDP-D-glucose + [Protein]-L-serine <=> UDP + G13051 (R09315, EC 2.4.1.376). Catalysed by EGF-domain serine glucosyl/xylosyltransferase: POGLUT1 (102523608).
- UDP-D-glucose + G13052 <=> UDP + G10981 (R09316, EC 2.4.1.-). Catalysed by UDP-glucose:O-linked fucose beta-1,3-glucosyltransferase: B3GLCT (102518214).
- UDP-D-xylose + G03532 <=> UDP + G10913 (R12637, EC 2.4.2.62). Catalysed by xylosyl alpha-1,3-xylosyltransferase: XXYLT1 (102511937).

Other genes on the map
- POFUT3 (102510834): alpha-(1,3)-fucosyltransferase 10 isoform X1 [K09669; EC 2.4.1.221]
- POFUT4 (102521685): alpha-(1,3)-fucosyltransferase 11 [K11257; EC 2.4.1.221]
